Thiamine biosynthesis in Aestuariibaculum lutulentum L182

Genome GCF_032926325.1 (Bacteroidota); 7 of 11 orthologous groups present.

- ThiC, 4-amino-2-methyl-5-hydroxymethylpyrimidine (HMP) synthase ThiC (COG0422; EC 4.1.99.17): R1X58_RS06180 (WP_240572483.1, 619 aa)
- ThiD, Hydroxymethylpyrimidine/phosphomethylpyrimidine kinase (COG0351; EC 2.7.1.49;EC 2.7.4.7): R1X58_RS06170 (WP_240572481.1, 266 aa)
- ThiS, Sulfur carrier protein ThiS (COG2104): R1X58_RS06185 (WP_240572484.1, 67 aa)
- ThiE, Thiamine monophosphate synthase (COG0352; EC 2.5.1.3): R1X58_RS06165 (WP_240572480.1, 213 aa), R1X58_RS06175 (WP_240572482.1, 196 aa)
- ThiG, Thiazole synthase ThiGH, ThiG subunit (COG2022; EC 2.8.1.10): R1X58_RS06160 (WP_240572479.1, 256 aa)
- ThiH, 2-iminoacetate synthase ThiH (COG1060; EC 4.1.99.19): R1X58_RS06155 (WP_240572478.1, 370 aa)
- ThiL, Thiamine monophosphate kinase (COG0611; EC 2.7.4.16): R1X58_RS04745 (WP_240572208.1, 345 aa)
Not found in this genome: ThiI (COG0301), ThiM (COG2145), ThiN (COG1564), ThiR (COG1992)
